L-homocysteine biosynthesis in Cyanistes caeruleus

Class: Amino-acid biosynthesis. Proteins placed by automatic annotation (unreviewed entries).

Sub-pathway: L-homocysteine from S-adenosyl-L-homocysteine
Step 1 of 1: adenosylhomocysteinase (EC 3.13.2.1). Genes: LOC111923194 (A0A8C0UB82), AHCY (A0A8C0UIE3), AHCYL1 (A0A8C0ZAA7)
  S-adenosyl-L-homocysteine + H2O = L-homocysteine + adenosine [RHEA:21708]
